Biotin biosynthesis in Methylotuvimicrobium buryatense

Class: Cofactor biosynthesis. Proteins placed by automatic annotation (unreviewed entries).

Sub-pathway: 7,8-diaminononanoate from 8-amino-7-oxononanoate (SAM route)
Step 1 of 1: adenosylmethionine--8-amino-7-oxononanoate transaminase (EC 2.6.1.62). Genes: bioA (EQU24_13380, A0A4V1IJZ4)
  (8S)-8-amino-7-oxononanoate + S-adenosyl-L-methionine = S-adenosyl-4-methylsulfanyl-2-oxobutanoate + (7R,8S)-7,8-diammoniononanoate [RHEA:16861]

Sub-pathway: biotin from 7,8-diaminononanoate
Step 1 of 2: dethiobiotin synthase (EC 6.3.3.3). Genes: bioD (EQU24_14150, A0A4P9UPE2)
  (7R,8S)-7,8-diammoniononanoate + CO2 + ATP = (4R,5S)-dethiobiotin + ADP + phosphate + 3 H(+) [RHEA:15805]
Step 2 of 2: biotin synthase (EC 2.8.1.6). Genes: bioB (EQU24_14170, A0A4P9UPH5)
  (4R,5S)-dethiobiotin + (sulfur carrier)-SH + 2 reduced [2Fe-2S]-[ferredoxin] + 2 S-adenosyl-L-methionine = (sulfur carrier)-H + biotin + 2 5'-deoxyadenosine + 2 L-methionine + 2 oxidized [2Fe-2S]-[ferredoxin] [RHEA:22060]

Not placed at a step:
Member: malonyl-[acyl-carrier protein] O-methyltransferase (EC 2.1.1.197). Genes: bioC (EQU24_14155, A0A4V1IK08)
  malonyl-[ACP] + S-adenosyl-L-methionine = malonyl-[ACP] methyl ester + S-adenosyl-L-homocysteine [RHEA:17105]
Member: 8-amino-7-oxononanoate synthase (EC 2.3.1.47). Genes: bioF (EQU24_14165, A0A4P9UPR0)
  6-carboxyhexanoyl-[ACP] + L-alanine + H(+) = (8S)-8-amino-7-oxononanoate + holo-[ACP] + CO2 [RHEA:42288]
Member: pimeloyl-[acyl-carrier protein] methyl ester esterase (EC 3.1.1.85). Genes: bioH (EQU24_14160, A0A4P9UUA6)
  6-carboxyhexanoyl-[ACP] methyl ester + H2O = 6-carboxyhexanoyl-[ACP] + methanol + H(+) [RHEA:42700]
